L-valine biosynthesis in Buchnera aphidicola (Tuberolachnus salignus)

Class: Amino-acid biosynthesis. Proteins placed by automatic annotation (unreviewed entries).

Sub-pathway: L-valine from pyruvate
Step 1 of 4: acetolactate synthase (EC 2.2.1.6). Genes: ilvH (BTSPAZIEG_0149, A0A160SWW3), ilvI (BTSPAZIEG_0150, A0A170PBP7)
  2 pyruvate + H(+) = (2S)-2-acetolactate + CO2 [RHEA:25249]
Step 2 of 4: ketol-acid reductoisomerase (NADP(+)) (EC 1.1.1.86); ketol-acid reductoisomerase [NAD(P)(+)] (EC 1.1.1.383). Genes: ilvC (BTSPAZIEG_0410, A0A160SZ78)
  (2R)-2,3-dihydroxy-3-methylbutanoate + NADP(+) = (2S)-2-acetolactate + NADPH + H(+) [RHEA:22068]
  (2R,3R)-2,3-dihydroxy-3-methylpentanoate + NADP(+) = (S)-2-ethyl-2-hydroxy-3-oxobutanoate + NADPH + H(+) [RHEA:13493]
Step 3 of 4: dihydroxy-acid dehydratase (EC 4.2.1.9). Genes: ilvD (BTSPAZIEG_0411, A0A160SWT5)
  (2R)-2,3-dihydroxy-3-methylbutanoate = 3-methyl-2-oxobutanoate + H2O [RHEA:24809]
  (2R,3R)-2,3-dihydroxy-3-methylpentanoate = (S)-3-methyl-2-oxopentanoate + H2O [RHEA:27694]
